Organism: Mus musculus (translated from human by orthology)

Regulation collected from pathway and interaction resources:
- F10 (Coagulation factor X) inhibits [this gene product] [HINT, HPRD, SIGNOR; PMID 8460120, 9058203, 9596664]
- Plg (Plasminogen) inhibits [this gene product] [HINT, HPRD, SIGNOR; PMID 16480936, 8460120, 9596664]
- Cleavage at Lys336 by Plg [SIGNOR; PMID 9596664]; F10 [SIGNOR; PMID 9596664]
- Binding partners, no direction known: [this gene product] [HINT, Lit-BM-17; PMID 18822289, 21179511, 19805618]; Ldlr [DIP, HINT, IntAct; PMID 20223219]

Target: Apoh
Identifier: Q01339
Protein name: Beta-2-glycoprotein 1